LPS O-antigen biosynthesis in Vreelandella aquamarina

Class: Bacterial outer membrane biogenesis. Proteins placed by automatic annotation (unreviewed entries).

Member: dTDP-4-dehydrorhamnose reductase (EC 1.1.1.133). Genes: HMEPL2_11070 (A0A6F8X946)
  dTDP-beta-L-rhamnose + NADP(+) = dTDP-4-dehydro-beta-L-rhamnose + NADPH + H(+) [RHEA:21796]
